# Multi-process regulation > G-protein-dependent signalling > heterotrimeric G-protein complex > canonical component alpha (GPA)

Organism: Sorghum bicolor
Source: MapMan bin assignment (PLAZA 5.0)

Genes assigned to this bin (1):
- LOC8082019 (guanine nucleotide-binding protein alpha-1 subunit)

Identifier: 27.9.2.1
Parent bin: Multi-process regulation > G-protein-dependent signalling > heterotrimeric G-protein complex
